S-adenosyl-L-methionine biosynthesis in Virgisporangium ochraceum

Class: Amino-acid biosynthesis. Proteins placed by automatic annotation (unreviewed entries).

Sub-pathway: S-adenosyl-L-methionine from L-methionine
Step 1 of 1: methionine adenosyltransferase (EC 2.5.1.6). Genes: metK (Voc01_091100, A0A8J4A3K8)
  L-methionine + ATP + H2O = S-adenosyl-L-methionine + phosphate + diphosphate [RHEA:21080]
